MRNA capping in Theileria equi strain WA

Class: mRNA processing. Proteins placed by automatic annotation (unreviewed entries).

Member: mRNA 5'-phosphatase (EC 3.6.1.74); mRNA (guanine-N(7))-methyltransferase (EC 2.1.1.56). Genes: BEWA_020420 (L0AVY5)
  a 5'-end triphospho-ribonucleoside in mRNA + H2O = a 5'-end diphospho-ribonucleoside in mRNA + phosphate + H(+) [RHEA:67004]
  a 5'-end (5'-triphosphoguanosine)-ribonucleoside in mRNA + S-adenosyl-L-methionine = a 5'-end (N(7)-methyl 5'-triphosphoguanosine)-ribonucleoside in mRNA + S-adenosyl-L-homocysteine [RHEA:67008]
